FAD biosynthesis in Nocardioides ginsengisegetis

Class: Cofactor biosynthesis. Proteins placed by automatic annotation (unreviewed entries).

Sub-pathway: FAD from FMN
Step 1 of 1: FAD synthase (EC 2.7.7.2); riboflavin kinase (EC 2.7.1.26). Genes: FB382_002337 (A0A7W3J0K0)
  FMN + ATP + H(+) = FAD + diphosphate [RHEA:17237]
  riboflavin + ATP = FMN + ADP + H(+) [RHEA:14357]
